Chondroitin sulfate biosynthesis in Phaeodactylum tricornutum CCAP 1055/1

Class: Glycan metabolism. Proteins placed by automatic annotation (unreviewed entries).

Member: protein xylosyltransferase (EC 2.4.2.26). Genes: PHATR_46768 (B5Y3Q5), PHATRDRAFT_43615 (B7FSV5)
  L-seryl-[protein] + UDP-alpha-D-xylose = 3-O-(beta-D-xylosyl)-L-seryl-[protein] + UDP + H(+) [RHEA:50192]
